NAD(+) biosynthesis in Mediterraneibacter butyricigenes

Class: Cofactor biosynthesis. Proteins placed by automatic annotation (unreviewed entries).

Sub-pathway: iminoaspartate from L-aspartate (oxidase route)
Step 1 of 1: L-aspartate oxidase (EC 1.4.3.16). Genes: KGMB01110_08010 (A0A391NZA3)
  L-aspartate + O2 = iminosuccinate + H2O2 [RHEA:25876]

Sub-pathway: nicotinate D-ribonucleotide from nicotinate
Step 1 of 1: nicotinate phosphoribosyltransferase (EC 6.3.4.21). Genes: KGMB01110_18300 (A0A391P0G6)
  5-phospho-alpha-D-ribose 1-diphosphate + nicotinate + ATP + H2O = nicotinate beta-D-ribonucleotide + ADP + phosphate + diphosphate [RHEA:36163]

Sub-pathway: nicotinate D-ribonucleotide from quinolinate
Step 1 of 1: nicotinate-nucleotide diphosphorylase (carboxylating) (EC 2.4.2.19). Genes: nadC (KGMB01110_08000, A0A391NY14)
  nicotinate beta-D-ribonucleotide + CO2 + diphosphate = quinolinate + 5-phospho-alpha-D-ribose 1-diphosphate + 2 H(+) [RHEA:12733]

Sub-pathway: deamido-NAD(+) from nicotinate D-ribonucleotide
Step 1 of 1: nicotinate-nucleotide adenylyltransferase (EC 2.7.7.18). Genes: nadD (KGMB01110_00690, A0A391P7T2)
  nicotinate beta-D-ribonucleotide + ATP + H(+) = deamido-NAD(+) + diphosphate [RHEA:22860]

Sub-pathway: NAD(+) from deamido-NAD(+) (L-Gln route)
Step 1 of 1: NAD(+) synthase (glutamine-hydrolyzing) (EC 6.3.5.1). Genes: nadE (KGMB01110_03750, A0A391P8B5)
  deamido-NAD(+) + L-glutamine + ATP + H2O = L-glutamate + AMP + diphosphate + NAD(+) + H(+) [RHEA:24384]

Not placed at a step:
Other members. Genes: nadA (KGMB01110_08020, A0A391P2W8)
